Adenosylcobalamin biosynthesis in Roseivivax isoporae LMG 25204

Class: Cofactor biosynthesis. Proteins placed by automatic annotation (unreviewed entries).

Sub-pathway: cob(II)yrinate a,c-diamide from precorrin-2 (aerobic route)
Step 9 of 10: hydrogenobyrinic acid a,c-diamide synthase (glutamine-hydrolyzing) (EC 6.3.5.9). Genes: cobB (RISW2_09720, X7F5R2)
  hydrogenobyrinate + 2 L-glutamine + 2 ATP + 2 H2O = hydrogenobyrinate a,c-diamide + 2 L-glutamate + 2 ADP + 2 phosphate + 2 H(+) [RHEA:12544]

Sub-pathway: adenosylcobalamin from cob(II)yrinate a,c-diamide
Step 2 of 7: corrinoid adenosyltransferase (EC 2.5.1.17). Genes: RISW2_09660 (X7F7J2)
  2 cob(II)yrinate a,c diamide + reduced [electron-transfer flavoprotein] + 2 ATP = 2 adenosylcob(III)yrinate a,c-diamide + 2 triphosphate + oxidized [electron-transfer flavoprotein] + 3 H(+) [RHEA:11528]
  2 cob(II)alamin + reduced [electron-transfer flavoprotein] + 2 ATP = 2 adenosylcob(III)alamin + 2 triphosphate + oxidized [electron-transfer flavoprotein] + 3 H(+) [RHEA:28671]
Step 2 of 7: corrinoid adenosyltransferase (EC 2.5.1.17). Genes: RISW2_13850 (X7F3Q9)
  2 cob(II)alamin + reduced [electron-transfer flavoprotein] + 2 ATP = 2 adenosylcob(III)alamin + 2 triphosphate + oxidized [electron-transfer flavoprotein] + 3 H(+) [RHEA:28671]
  2 cob(II)yrinate a,c diamide + reduced [electron-transfer flavoprotein] + 2 ATP = 2 adenosylcob(III)yrinate a,c-diamide + 2 triphosphate + oxidized [electron-transfer flavoprotein] + 3 H(+) [RHEA:11528]
Step 5 of 7: adenosylcobinamide-phosphate guanylyltransferase (EC 2.7.7.62); adenosylcobinamide kinase (EC 2.7.1.156). Genes: RISW2_09175 (X7F5R5)
  adenosylcob(III)inamide phosphate + GTP + H(+) = adenosylcob(III)inamide-GDP + diphosphate [RHEA:22712]
  adenosylcob(III)inamide + ATP = adenosylcob(III)inamide phosphate + ADP + H(+) [RHEA:15769]
  adenosylcob(III)inamide + GTP = adenosylcob(III)inamide phosphate + GDP + H(+) [RHEA:15765]
Step 7 of 7: adenosylcobinamide-GDP ribazoletransferase (EC 2.7.8.26). Genes: cobS (RISW2_09165, X7F628)
  alpha-ribazole 5'-phosphate + adenosylcob(III)inamide-GDP = adenosylcob(III)alamin 5'-phosphate + GMP + H(+) [RHEA:23560]
  alpha-ribazole + adenosylcob(III)inamide-GDP = adenosylcob(III)alamin + GMP + H(+) [RHEA:16049]

Not placed at a step:
Member: threonine-phosphate decarboxylase (EC 4.1.1.81). Genes: RISW2_09640 (X7F573)
  O-phospho-L-threonine + H(+) = (R)-1-aminopropan-2-yl phosphate + CO2 [RHEA:11492]
Other members. Genes: RISW2_09690 (X7F579), RISW2_09715 (X7F583), RISW2_09705 (X7F5J8), RISW2_09695 (X7F5Q8), RISW2_09635 (X7F7I8), cobH (RISW2_09685, X7F7J8), cobQ (RISW2_09650, X7F7L3), RISW2_09700 (X7F7M1)
